Organism: Sorghum bicolor
Source: SorghumBicolorCyc table of 20230103 (computationally predicted pathway/genome database)

Reaction steps:
1. spermine + dioxygen + H2O => spermidine + 3-aminopropanal + hydrogen peroxide (EC 1.5.3.17, 1.5.3.16)
   enzyme: spermine oxidase, encoded by Sobic.003G274600, Sobic.004G231200, Sobic.007G036700, Sobic.001G316700, Sobic.006G177200, Sobic.006G261500, Sobic.006G261600, Sobic.006G220200
2. spermidine + dioxygen + H2O => putrescine + 3-aminopropanal + hydrogen peroxide (EC 1.5.3.17)
   enzyme: spermidine oxidase, encoded by Sobic.003G274600, Sobic.004G231200, Sobic.007G036700, Sobic.001G316700, Sobic.006G177200, Sobic.006G261500, Sobic.006G261600, Sobic.006G220200

Genes (8): Sobic.003G274600, Sobic.004G231200, Sobic.007G036700, Sobic.001G316700, Sobic.006G177200, Sobic.006G261500, Sobic.006G261600, Sobic.006G220200

Pathway name: spermine and spermidine degradation III

Identifier: PWY-6441
Synonyms: polyamine degradation III
Pathway class: Spermine and Spermidine Degradation
Evidence in the reference record: computational

Summary (from the reference record of this pathway):
General Background Polyamines are widespread in both prokaryotes and eukaryotes, with spermine, spermidine, and putrescine being the most abundant ones. Polyamines play important roles in cell growth and differentiation, in responses to abiotic stress such as potassium deficiency, osmotic shock, drought and salt stress, and in plant-pathogen interactions. In plants, polyamines can be degraded via two routes, the so-called terminal catabolic pathway and the back-conversion pathway. In both cases, H2O2 was produced as a by-product. In the terminal catabolic pathway, plant apoplastic polyamine oxidases (PAOs) oxidize spermine and spermidine to 1,3-diaminopropane, H2O2 and the corresponding aminoaldehydes. These compounds cannot be converted directly to other polyamines. Therefore, this route is referred to as the terminal catabolic pathway [PMID 16406305]. In the back-conversion pathway, polyamines are interconverted. The peroxisome-localized PAOs oxidize spermine to spermidine, and consequently oxidize spermidine to putrescine [PMID 18583528]. Putrescine can be further degraded by putrescine oxidase (see putrescine degradation IV). About This Pathway In the back-conversion pathway, unlike in mammals where acetyl-derivatives of spermine and spemidine are the best substrates of PAOs, the plant PAOs characterized so far act much better on spermine and/or spermidine than their acetyl-derivatives [PMID 18583528, 18703589, 16778015].
